Organism: Populus trichocarpa
Source: MapMan bin assignment (PLAZA 5.0)

Genes assigned to this bin (27):
- LOC112324997 (GATA transcription factor 12)
- LOC18094778 (GATA transcription factor 9-like)
- LOC18098205 (GATA transcription factor 11)
- LOC18098618 (GATA transcription factor 16)
- LOC18099228 (GATA transcription factor 5)
- LOC18099274 (GATA transcription factor 18)
- LOC18101866 (GATA transcription factor 15)
- LOC18105169 (GATA transcription factor 4)
- LOC18107608 (putative GATA transcription factor 22)
- LOC7453944 (GATA transcription factor 4)
- LOC7458664 (GATA transcription factor 8)
- LOC7460434 (GATA transcription factor 16)
- LOC7460530 (GATA transcription factor 1)
- LOC7461389 (GATA transcription factor 29)
- LOC7462297 (GATA transcription factor 12)
- LOC7469873 (GATA transcription factor 2)
- LOC7470022 (GATA transcription factor 5)
- LOC7470700 (GATA transcription factor 21)
- LOC7478270 (GATA transcription factor 1)
- LOC7479153 (GATA transcription factor 7)
- LOC7480128 (GATA transcription factor 18)
- LOC7489677 (GATA transcription factor 2)
- LOC7491275 (GATA transcription factor 16)
- LOC7494302 (GATA transcription factor 5)
- LOC7494950 (GATA transcription factor 8)
- LOC7495523 (GATA transcription factor 5)
- LOC7496479 (GATA transcription factor 16)

MapMan bin: RNA biosynthesis > transcriptional regulation > C2C2 transcription factor superfamily > GATA trancription factor families > transcription factor (A/B-GATA)
Identifier: 15.5.1.3.1
Parent bin: RNA biosynthesis > transcriptional regulation > C2C2 transcription factor superfamily > GATA trancription factor families
